2-deoxy-D-ribose 1-phosphate degradation in Eubacterium maltosivorans

Class: Carbohydrate degradation. Proteins placed by automatic annotation (unreviewed entries).

Sub-pathway: D-glyceraldehyde 3-phosphate and acetaldehyde from 2-deoxy-alpha-D-ribose 1-phosphate
Step 2 of 2: deoxyribose-phosphate aldolase (EC 4.1.2.4). Genes: deoC (CPZ25_002180, A0A4P9C454), deoC (CPZ25_013485, A0A4P9C9N5), deoC (CPZ25_013445, A0A4P9C9S2), deoC (CPZ25_015375, A0A4P9CAL0)
  2-deoxy-D-ribose 5-phosphate = D-glyceraldehyde 3-phosphate + acetaldehyde [RHEA:12821]
